Pentose and glucuronate interconversions in Simiaoa sunii
Subsystem of 2763672.3 (emmamglass/ProbioticsAndWomensHealth), a genome-scale metabolic model of Simiaoa sunii. It holds 18 reactions and 20 genes.
The model file names no subsystems; reactions are grouped by the subsystem or pathway that their identifiers have in BiGG, VMH, KEGG or MetaCyc, so a group may be only a fragment of its pathway.
Gene identifiers with a prefix, such as bhu:bhn_I1059, appear to be sequence matches in KEGG and can belong to other species.

- alpha-L-Arabinose <-> L-Ribulose in the cytosol. L-Arabinose aldose-ketose-isomerase (EC 5.3.1.4), encoded by bhu:bhn_I1059 or rim:ROI_39010.
- ATP + L-Ribulose <-> L-ribulose-5-phosphate + ADP + H+ in the cytosol. ATP:L-ribulose 5-phosphotransferase (EC 2.7.1.16), encoded by lpl:lp_3556.
- L-ribulose-5-phosphate <-> L-Xylulose 5-phosphate in the cytosol. Ribulose Phosphate 3 Epimerase (EC 5.-.-.-, 5.1.3.1, 5.1.3.22), encoded by dai:Desaci_0195 or rix:RO1_13660 or ntr:B0W44_12440.
- L-ribulose-5-phosphate <-> D-Xylulose5-phosphate in the cytosol. L-ribulose-5-phosphate 4-epimerase (EC 5.1.3.4), encoded by bpb:bpr_I2814.
- D-Lyxulose + ATP <-> ADP + H+ + D-Xylulose5-phosphate in the cytosol. Xylulokinase (EC 2.7.1.17), encoded by rix:RO1_27260.
- D-Mannonate + NAD <-> D-Fructuronate + NADH + H+ in the cytosol. D-Mannonate:NAD+ 5-oxidoreductase (EC 1.1.1.57), encoded by rho:RHOM_01205.
- beta-D-Glucuronic acid <-> D-Fructuronate in the cytosol. D-glucuronate aldose-ketose-isomerase (EC 5.3.1.12), encoded by rho:RHOM_08225.
- L-Lyxulose + ATP <-> L-Xylulose 1-phosphate + ADP + H+ in the cytosol. Atp:L-Xylulose 1-Phosphotransferase (EC 2.7.1.5), encoded by blab:EYS05_02230.
- L-Xylulose 1-phosphate <-> Glycolaldehyde + Glycerone-phosphate in the cytosol. L-Xylulose 1-Phosphate Glycolaldehyde-Lyase (Glycerone-Phosphate-Forming) (EC 4.1.2.19), encoded by rho:RHOM_06075.
- D-Altronate + NAD <-> D-Tagaturonate + NADH + H+ in the cytosol. D-Altronate:NAD+ 3-oxidoreductase (EC 1.1.1.58), encoded by rho:RHOM_08210.
- galacturonate <-> D-Tagaturonate in the cytosol. D-Galacturonate aldose-ketose-isomerase (EC 5.3.1.12), encoded by rho:RHOM_08225.
- beta-D-Xylose + NADP <-> D-Xylonolactone + NADPH + H+ in the cytosol. D-xylose:NADP+ 1-oxidoreductase (EC 1.1.1.179), encoded by ppy:PPE_00921 or pkb:B4V02_20495.
- alpha-D-Ribulose + ATP <-> ADP + H+ + D-Ribulose5-phosphate in the cytosol. ATP:D-ribulose 5-phosphotransferase (EC 2.7.1.16), encoded by lpl:lp_3556.
- Xylitol + NAD <-> NADH + H+ + D-Lyxulose in the cytosol. 2,3-cis-polyol(DPN) dehydrogenase (C3-5) (EC 1.1.1.9), encoded by rim:ROI_38250.
- D-Altronate -> H2O + 2-keto-3-deoxygluconate in the cytosol. D-Altronate Hydro-Lyase (2-Dehydro-3-Deoxy-D-Gluconate-Forming) (EC 4.2.1.7), encoded by rim:ROI_24010.
- NAD + 2-keto-3-deoxygluconate <-> 2,5-Diketo-3-deoxy-D-gluconate + NADH + H+ in the cytosol. 2-Dehydro-3-deoxy-D-gluconate:NAD+ 5-oxidoreductase (EC 1.1.1.125, 1.1.1.127), encoded by saga:M5M_08075.
- 5-Dehydro-4-deoxy-D-glucuronate <-> 2,5-Diketo-3-deoxy-D-gluconate in the cytosol. 5-Dehydro-4-deoxy-D-glucuronate ketol-isomerase (EC 5.3.1.17), encoded by bhan:CGC63_02120.
- D-Mannonate -> H2O + 2-keto-3-deoxygluconate in the cytosol. D-mannonate hydro-lyase (EC 4.2.1.8), encoded by rho:RHOM_01210.

Genes: bhu:bhn_I1059, rim:ROI_39010, rho:RHOM_01205, blab:EYS05_02230, rho:RHOM_08210, rho:RHOM_06075, ppy:PPE_00921, pkb:B4V02_20495, dai:Desaci_0195, rix:RO1_13660, ntr:B0W44_12440, rix:RO1_27260, bpb:bpr_I2814, lpl:lp_3556, rim:ROI_38250, rim:ROI_24010, rho:RHOM_08225, bhan:CGC63_02120, saga:M5M_08075, rho:RHOM_01210